Organism: Coprinopsis marcescibilis. Proteins placed by automatic annotation (unreviewed entries).

Member: 2-(3-amino-3-carboxypropyl)histidine synthase (EC 2.5.1.108). Genes: FA15DRAFT_587259 (A0A5C3L2X6)
  L-histidyl-[translation elongation factor 2] + S-adenosyl-L-methionine = 2-[(3S)-amino-3-carboxypropyl]-L-histidyl-[translation elongation factor 2] + S-methyl-5'-thioadenosine + H(+) [RHEA:36783]
Member: diphthine methyl ester synthase (EC 2.1.1.314). Genes: FA15DRAFT_667580 (A0A5C3L0G5)
  2-[(3S)-amino-3-carboxypropyl]-L-histidyl-[translation elongation factor 2] + 4 S-adenosyl-L-methionine = diphthine methyl ester-[translation elongation factor 2] + 4 S-adenosyl-L-homocysteine + 3 H(+) [RHEA:42652]
Member. Genes: FA15DRAFT_755485 (A0A5C3L0A8)
  [3Fe-4S](1+)-[protein] + Fe(2+)-[Dph3] = [3Fe-4S](0)-[protein] + Fe(3+)-[Dph3] [RHEA:71235]
  2 [3Fe-4S](0)-[protein] + 2 Fe(2+)-[Dph3] + NADH = 2 [4Fe-4S](1+)-[protein] + 2 [Dph3] + NAD(+) + H(+) [RHEA:71239]
Other members. Genes: FA15DRAFT_686746 (A0A5C3KZI7), FA15DRAFT_686217 (A0A5C3L2A2)

Pathway: peptidyl-diphthamide biosynthesis (protein modification) in Coprinopsis marcescibilis.
